Type II secretion/Type IV pili in Thermoleophilum album YS-3

Genome GCF_028867705.1 (Actinomycetota); 9 of 27 orthologous groups present.

- GspE, Type II secretion system/type IV pilus assembly ATPase GspE/PulE/PilB (COG2804): JDY09_RS05100 (WP_274715850.1, 582 aa), JDY09_RS05720 (WP_274715968.1, 622 aa)
- GspF, Type II secretion system/type IV pilus membrane platform protein GspF/PulF/PilC (COG1459): JDY09_RS05710 (WP_274715966.1, 404 aa)
- GspL, Type II secretion system/type IV pilus alignment protein GspL/PulL/PilM (COG4972): JDY09_RS05685 (WP_274715962.1, 313 aa)
- GspM, Type II secretion system/type IV pilus alignment protein GspM/PulM/PilN (COG3166): JDY09_RS05680 (WP_274715961.1, 227 aa)
- GspO, Type II secretion system/type IV prepilin peptidase GspO/PulO/PilD (COG1989): JDY09_RS05690 (WP_274715963.1, 253 aa)
- PilO, Type II secretion system/type IV pilus alignment protein PilO (COG3167): JDY09_RS05675 (WP_274715960.1, 326 aa)
- PilF, Type IV pilus assembly pilotin PilF, contains TPR repeats (COG3063): JDY09_RS04710 (WP_274717916.1, 820 aa)
- PilT, Type IV pilus retraction ATPase PilT/PilU (COG2805): JDY09_RS01945 (WP_274717316.1, 411 aa), JDY09_RS05715 (WP_274715967.1, 357 aa)
- PilW, Type IV pilus minor pilin/pseudopilin PilW (COG4966): JDY09_RS06965 (WP_274716205.1, 229 aa)
Not found in this genome: EpsS (COG6003), FimT (COG4970), GspC (COG3031), GspD (COG1450), GspN (COG6001), GspO (COG2165), GspS (COG6002), ComE (COG4796), PulJ (COG4795), FimV (COG3170), PilA (COG4969), PilE (COG4968), PilJ (COG6004), PilV (COG4967), PilX (COG4726), PilY1 (COG3419), PilX2 (COG6006), PilY2 (COG6005)
